Spermidine biosynthesis in Salipaludibacillus keqinensis

Class: Amine and polyamine biosynthesis. Proteins placed by automatic annotation (unreviewed entries).

Sub-pathway: spermidine from putrescine
Step 1 of 1: spermidine synthase (EC 2.5.1.16). Genes: speE (CR194_18325, A0A323T4P9)
  S-adenosyl 3-(methylsulfanyl)propylamine + putrescine = S-methyl-5'-thioadenosine + spermidine + H(+) [RHEA:12721]
